3',5'-cyclic AMP degradation in Oryzias javanicus

Class: Purine metabolism. Proteins placed by automatic annotation (unreviewed entries).

Sub-pathway: AMP from 3',5'-cyclic AMP
Step 1 of 1: 3',5'-cyclic-AMP phosphodiesterase (EC 3.1.4.53). Genes: OJAV_G00003580 (A0A3S2MHA3), OJAV_G00165950 (A0A3S2PH71), OJAV_G00080380 (A0A3S2Q4B1), OJAV_G00171460 (A0A437CFY8), OJAV_G00088320 (A0A437CZY9), OJAV_G00032290 (A0A437DF94)
  3',5'-cyclic AMP + H2O = AMP + H(+) [RHEA:25277]

Not placed at a step:
Other members. Genes: OJAV_G00020860 (A0A437DGY3)
